One subsystem of AGORA2 Pirellula staleyi DSM 6068, a genome-scale metabolic model of Pirellula staleyi DSM 6068, version 2.01: 10 reactions and 9 genes.
Reactions are grouped by the subsystem they have in other AGORA2 strains.

1. acyl-carrier protein synthase, EC 2.7.8.7
   apoprotein + CoA => acyl carrier protein + H+ + adenosine 3,5-bismonophosphate(4-)  (cytoplasm)
   Genes: PSTA_RS17405

2. 3-methyl-2-oxobutanoate hydroxymethyltransferase, EC 2.1.2.11
   3-methyl-2-oxobutanoate + H2O + 5,10-Methylenetetrahydrofolate => 2-Dehydropantoate + 5,6,7,8-Tetrahydrofolate  (cytoplasm)
   Genes: PSTA_RS06600

3. 2 dehydropantoate 2 reductase, EC 1.1.1.169
   2-Dehydropantoate + H+ + NADPH <=> NADP+ + (R)-Pantoate  (cytoplasm)
   Genes: PSTA_RS23100

4. pantothenate synthase, EC 6.3.2.1
   beta-alanine + ATP + (R)-Pantoate => AMP + H+ + (R)-Pantothenate + Diphosphate  (cytoplasm)
   Genes: PSTA_RS09920

5. Pantothenate Kinase, EC 2.7.1.33
   ATP + (R)-Pantothenate => D-4-Phosphopantothenate + ADP + H+  (cytoplasm)
   Genes: PSTA_RS24090

6. Phosphopantothenate-Cysteine Ligase, EC 6.3.2.-, 6.3.2.5
   D-4-Phosphopantothenate + ATP + L-cysteine => N-((R)-4-Phosphopantothenoyl)-L-cysteine + AMP + H+ + Diphosphate  (cytoplasm)
   Genes: PSTA_RS14025

7. Phosphopantothenoylcysteine Decarboxylase, EC 4.1.1.36
   N-((R)-4-Phosphopantothenoyl)-L-cysteine + H+ => CO2 + Pantetheine 4-phosphate  (cytoplasm)
   Genes: PSTA_RS15380 and PSTA_RS14025

8. Phosphopantetheine Adenylyltransferase (Ec 2.7.7.3)
   ATP + H+ + Pantetheine 4-phosphate => Dephospho-CoA + Diphosphate  (cytoplasm)
   Genes: PSTA_RS18545

9. Dephospho Coenzyme A Kinase, EC 2.7.1.24
   ATP + Dephospho-CoA => ADP + CoA + H+  (cytoplasm)
   Genes: PSTA_RS18630

10. (R)-4-Phosphopantothenate:L-Cysteine Ligase Ec:6.3.2.5
   D-4-Phosphopantothenate + CTP + L-cysteine => N-((R)-4-Phosphopantothenoyl)-L-cysteine + CMP + H+ + Diphosphate  (cytoplasm)
   Genes: PSTA_RS14025

Genes: PSTA_RS17405, PSTA_RS18630, PSTA_RS23100, PSTA_RS06600, PSTA_RS09920, PSTA_RS24090, PSTA_RS15380, PSTA_RS14025, PSTA_RS18545

Subsystem: CoA synthesis